A KEGG organism pathway
Organism: Acinetobacter thermotolerans (Prokaryotes > Bacteria > other Gammaproteobacteria > Acinetobacter)
Genes are placed on KEGG's reference pathway by orthology. The organism may not use every step.
Only part of this genome's gene assignments is listed here.

[Genes]
* mnmA (ABEF79_10450): tRNA-uridine 2-sulfurtransferase [K00566; EC 2.8.1.13]
* ABEF79_00385: sulfurtransferase [K01011; EC 2.8.1.1, 2.8.1.2]
* thiS (ABEF79_10050): sulfur carrier protein [K03154]
* moaCB (ABEF79_07525): cyclic pyranopterin monophosphate synthase [K03637; EC 4.6.1.17]
* moaA (ABEF79_07540): GTP 3',8-cyclase [K03639; EC 4.1.99.22]
* tusD (ABEF79_08830): tRNA 2-thiouridine synthesizing protein D [K07235; EC 2.8.1.-]

Name of this pathway: Sulfur relay system - Acinetobacter thermotolerans
KEGG pathway atv04122
Class: Genetic Information Processing > Folding, sorting and degradation
